Galactose metabolism in Paenibacillus etheri

Class: Carbohydrate metabolism. Proteins placed by automatic annotation (unreviewed entries).

Member: galactokinase (EC 2.7.1.6). Genes: galK (UQ64_22970, A0A0W1ATF5)
  alpha-D-galactose + ATP = alpha-D-galactose 1-phosphate + ADP + H(+) [RHEA:13553]
Member: UDP-glucose--hexose-1-phosphate uridylyltransferase (EC 2.7.7.12). Genes: galT (UQ64_22960, A0A0W1AT58)
  alpha-D-galactose 1-phosphate + UDP-alpha-D-glucose = alpha-D-glucose 1-phosphate + UDP-alpha-D-galactose [RHEA:13989]
Member: UDP-glucose 4-epimerase (EC 5.1.3.2). Genes: UQ64_22965 (A0A0W1ATE8)
  UDP-alpha-D-glucose = UDP-alpha-D-galactose [RHEA:22168]
